Phenylalanine, tyrosine and tryptophan biosynthesis - Vulcanisaeta souniana
KEGG pathway vso00400
Organism: Vulcanisaeta souniana (Prokaryotes > Archaea > Thermoproteota > Vulcanisaeta)
Projected from a reference pathway through KEGG orthologs, so not all of it need apply to this organism.
Only part of this genome's gene assignments is listed here.
Class: Metabolism > Amino acid metabolism

Tryptophan biosynthesis, chorismate => tryptophan (module M00023, partly present):
(1) Chorismate => Anthranilate. Chorismate + Ammonia <=> Anthranilate + Pyruvate + H2O (R00985, EC 4.1.3.27). Catalysed by anthranilate synthase component I: Vsou_14460; anthranilate synthase component II: Vsou_14450. Alternatively: Chorismate + L-Glutamine <=> Anthranilate + Pyruvate + L-Glutamate (R00986, EC 4.1.3.27). Catalysed by anthranilate synthase component I: Vsou_14460; anthranilate synthase component II: Vsou_14450.
(2) Anthranilate <=> N-(5-Phospho-D-ribosyl)anthranilate. N-(5-Phospho-D-ribosyl)anthranilate + Diphosphate <=> Anthranilate + 5-Phospho-alpha-D-ribose 1-diphosphate (R01073, EC 2.4.2.18). Catalysed by anthranilate phosphoribosyltransferase: Vsou_14480.
(3) N-(5-Phospho-D-ribosyl)anthranilate <=> 1-(2-Carboxyphenylamino)-1-deoxy-D-ribulose 5-phosphate. Reaction R03509.
(4) 1-(2-Carboxyphenylamino)-1-deoxy-D-ribulose 5-phosphate <=> Indoleglycerol phosphate. 1-(2-Carboxyphenylamino)-1-deoxy-D-ribulose 5-phosphate <=> Indoleglycerol phosphate + CO2 + H2O (R03508, EC 4.1.1.48). Catalysed by indole-3-glycerol phosphate synthase: Vsou_14510.
(5) Indoleglycerol phosphate <=> L-Tryptophan. L-Serine + Indoleglycerol phosphate <=> L-Tryptophan + D-Glyceraldehyde 3-phosphate + H2O (R02722, EC 4.2.1.20). Catalysed by tryptophan synthase alpha chain: Vsou_14500; tryptophan synthase beta chain: Vsou_14490.

Shikimate pathway, phosphoenolpyruvate + erythrose-4P => chorismate (module M00022, partly present):
(1) Phosphoenolpyruvate + D-Erythrose 4-phosphate => 2-Dehydro-3-deoxy-D-arabino-heptonate 7-phosphate. Phosphoenolpyruvate + D-Erythrose 4-phosphate + H2O <=> 2-Dehydro-3-deoxy-D-arabino-heptonate 7-phosphate + Orthophosphate (R01826, EC 2.5.1.54). Catalysed by 3-deoxy-7-phosphoheptulonate synthase: Vsou_14590.
(2) 2-Dehydro-3-deoxy-D-arabino-heptonate 7-phosphate => 3-Dehydroquinate. 2-Dehydro-3-deoxy-D-arabino-heptonate 7-phosphate <=> 3-Dehydroquinate + Orthophosphate (R03083, EC 4.2.3.4). Catalysed by 3-dehydroquinate synthase: Vsou_14580.
(3) 3-Dehydroquinate <=> 3-Dehydroshikimate. Reaction R03084.
(4) 3-Dehydroshikimate <=> Shikimate. Reaction R02413.
(5) Shikimate => Shikimate 3-phosphate. ATP + Shikimate <=> ADP + Shikimate 3-phosphate (R02412, EC 2.7.1.71). Catalysed by shikimate kinase: Vsou_14550.
(6) Shikimate 3-phosphate <=> 5-O-(1-Carboxyvinyl)-3-phosphoshikimate. Reaction R03460.
(7) 5-O-(1-Carboxyvinyl)-3-phosphoshikimate => Chorismate. 5-O-(1-Carboxyvinyl)-3-phosphoshikimate <=> Chorismate + Orthophosphate (R01714, EC 4.2.3.5). Catalysed by chorismate synthase: Vsou_14630.

Further reactions:
* Phenylpyruvate <=> L-Phenylalanine. L-Phenylalanine + 2-Oxoglutarate <=> Phenylpyruvate + L-Glutamate (R00694, EC 2.6.1.1, 2.6.1.9). Catalysed by aspartate aminotransferase: Vsou_14190, Vsou_17540, Vsou_19720; histidinol-phosphate aminotransferase: Vsou_19880.
* 3-(4-Hydroxyphenyl)pyruvate <=> L-Tyrosine. L-Tyrosine + 2-Oxoglutarate <=> 3-(4-Hydroxyphenyl)pyruvate + L-Glutamate (R00734, EC 2.6.1.1, 2.6.1.9). Catalysed by aspartate aminotransferase: Vsou_14190, Vsou_17540, Vsou_19720; histidinol-phosphate aminotransferase: Vsou_19880.
* Indoleglycerol phosphate <=> Indole. Indoleglycerol phosphate <=> Indole + D-Glyceraldehyde 3-phosphate (R02340, EC 4.2.1.20). Catalysed by tryptophan synthase alpha chain: Vsou_14500; tryptophan synthase beta chain: Vsou_14490.
* Indole => L-Tryptophan. L-Serine + Indole <=> L-Tryptophan + H2O (R00674, EC 4.2.1.20). Catalysed by tryptophan synthase alpha chain: Vsou_14500; tryptophan synthase beta chain: Vsou_14490.
